Pathway: Vascular smooth muscle contraction - Dermochelys coriacea (leatherback sea turtle)
KEGG pathway dcc04270
Organism: Dermochelys coriacea (leatherback sea turtle) (Eukaryotes > Animals > Reptiles > Testudines)
Genes are placed on KEGG's reference pathway by orthology. The organism may not use every step.
Class: Organismal Systems > Circulatory system

[Interactions and regulation (reference wiring, genes placed by orthology)]
  Calcium cation activates CALML6 group (CALML6, CALM3, CALM2, CALM1, CALML4, 119859452 [CALM]).
  CALML6 group activates MYLK3 group (MYLK3, MYLK2, MYLK4, MYLK, 119849059 [MYLK]).
  MYLK3 group activates MYL9 by phosphorylation.
  AGT activates AGTR1.
  AGTR1 activates GNA11/119855696 [GNAQ] and GNA12/GNA13.
  GNA11/119855696 [GNAQ] activates PLA2G1B group (PLA2G1B, PLA2G3, PLA2G12A, PLA2G12B, PLA2G10, PLA2G4B, PLA2G4A, PLA2G6, 119845018 [PLA2G], 119845224 [PLA2G], 119857606 [PLA2G], 119861142 [PLA2G], 119841585 [PLA2G4], 119842223 [PLA2G4], 119857233 [PLA2G4], 119857318 [PLA2G4], 119857319 [PLA2G4], 119857320 [PLA2G4], 119857376 [PLA2G4], 119857450 [PLA2G4], 119858047 [PLA2G4]) and PLCB1 group (PLCB1, PLCB4, PLCB2, PLCB3).
  PLA2G1B group activates Arachidonate.
  PLCB1 group activates D-myo-Inositol 1,4,5-trisphosphate and Diacylglycerol.
  D-myo-Inositol 1,4,5-trisphosphate activates ITPR1/ITPR2/ITPR3.
  Diacylglycerol activates PRKCA group (PRKCA, PRKCB, PRKCG, PRKCD, PRKCE, PRKCH, PRKCQ).
  PRKCA group activates ARAF/BRAF/RAF1.
  ARAF/BRAF/RAF1 activates MAP2K1/MAP2K2 by phosphorylation.
  MAP2K1/MAP2K2 activates MAPK1/119857894 [ERK] by phosphorylation.
  MAPK1/119857894 [ERK] activates CALD1 by phosphorylation.
  GNA12/GNA13 activates AVPR1A/AVPR1B and ARHGEF12/ARHGEF1/ARHGEF11.
  AVPR1A/AVPR1B activates GNA11/119855696 [GNAQ].
  ARHGEF12/ARHGEF1/ARHGEF11 activates RHOA/119847012 [RHOA]/119857324 [RHOA].
  RHOA/119847012 [RHOA]/119857324 [RHOA] activates ROCK1/ROCK2.
  ROCK1/ROCK2 inhibits PPP1CC group (PPP1CC, PPP1CB, PPP1CA, PPP1R12A, PPP1R12B, PPP1R12C).
  PPP1CC group inhibits MYL9 by dephosphorylation.
  L-Noradrenaline activates ADRA1A/ADRA1B/ADRA1D.
  ADRA1A/ADRA1B/ADRA1D activates GNA11/119855696 [GNAQ] and GNA12/GNA13.
  20-HETE inhibits KCNMA1 group (KCNMA1, KCNMB1, KCNMB2, KCNMB4).
  The complex of MYL9 + MYH10/MYH9/MYH11 binds ACTA2/ACTG2.
  EDN1/EDN2/EDN3 activates EDNRA.
  EDNRA activates GNA11/119855696 [GNAQ] and GNA12/GNA13.
  119854681 [AVP] activates AVPR1A/AVPR1B.
  Adenosine activates ADORA2A/ADORA2B/119847989 [ADORA2A].
  ADORA2A/ADORA2B/119847989 [ADORA2A] activates GNAS.
  GNAS activates ADCY1 group (ADCY1, ADCY2, ADCY3, ADCY4, ADCY5, ADCY6, ADCY7, ADCY8, ADCY9).
  ADCY1 group activates 3',5'-Cyclic AMP.
  3',5'-Cyclic AMP activates PRKACB group (PRKACB, 119845780 [PKA], 119845833 [PKA], 119845878 [PKA]).
  PRKACB group activates KCNMA1 group.
  PRKACB group inhibits MYLK3 group and ITPR1/ITPR2/ITPR3.
  CALCB activates CALCRL group (CALCRL, RAMP1, RAMP2, RAMP3).
  CALCRL group activates GNAS.
  ADM/ADM2 activates CALCRL group.
  Prostaglandin I2 activates PTGIR.
  PTGIR activates GNAS.
  14,15-EET/11,12-EET/8,9-EET activates KCNMA1 group.
  The complex of MYH10/MYH9/MYH11 + MYL9 dissociates from ACTA2/ACTG2.
  NPPC activates NPR2/119856320 [NPR2].
  Nitric oxide activates GUCY1A1 group (GUCY1A1, GUCY1A2, GUCY1B1, 119861416 [GUCY1B], 119863238 [GUCY1B]).
  GUCY1A1 group activates 3',5'-Cyclic GMP.
  3',5'-Cyclic GMP activates PRKG1.
  PRKG1 activates KCNMA1 group and PPP1CC group.
  PRKG1 activates IRAG1 by phosphorylation.
  IRAG1 inhibits ITPR1/ITPR2/ITPR3.
  NPR1 activates 3',5'-Cyclic GMP.

[Genes]
  MYLK3 (119841285): myosin light chain kinase 3 isoform X1 [K00907; EC 2.7.11.18]
  MYLK2 (119842421): myosin light chain kinase 2, skeletal/cardiac muscle isoform X1 [K00907; EC 2.7.11.18]
  119849059: myosin light chain kinase, smooth muscle-like [K00907; EC 2.7.11.18]
  MYLK4 (119851480): LOW QUALITY PROTEIN: myosin light chain kinase family member 4 [K00907; EC 2.7.11.18]
  MYLK (119863458): myosin light chain kinase, smooth muscle isoform X1 [K00907; EC 2.7.11.18]
  PLA2G1B (119843824): phospholipase A2 [K01047; EC 3.1.1.4]
  PLA2G3 (119843941): group 3 secretory phospholipase A2 [K01047; EC 3.1.1.4]
  119845018: group IIF secretory phospholipase A2-like [K01047; EC 3.1.1.4]
  119845224: phospholipase A2, membrane associated-like [K01047; EC 3.1.1.4]
  PLA2G12A (119854399): LOW QUALITY PROTEIN: group XIIA secretory phospholipase A2 [K01047; EC 3.1.1.4]
  119857606: LOW QUALITY PROTEIN: phospholipase A2 crotoxin basic subunit CBb-like [K01047; EC 3.1.1.4]
  PLA2G12B (119859553): group XIIB secretory phospholipase A2-like protein isoform X1 [K01047; EC 3.1.1.4]
  119861142: phospholipase A2-like isoform X2 [K01047; EC 3.1.1.4]
  PLA2G10 (119863039): LOW QUALITY PROTEIN: group 10 secretory phospholipase A2 [K01047; EC 3.1.1.4]
  CALML6 (119845202): calmodulin-like protein 6 [K02183]
  CALM3 (119847248): calmodulin-3 [K02183]
  CALM2 (119853029): calmodulin-2 [K02183]
  CALM1 (119857041): calmodulin-1 [K02183]
  119859452: calmodulin-1-like [K02183]
  CALML4 (119862923): calmodulin-like protein 4 [K02183]
  PRKCA (119842981): protein kinase C alpha type isoform X2 [K02677; EC 2.7.11.13]
  ADRA1A (119848698): alpha-1A adrenergic receptor [K04135]
  ADRA1B (119860242): alpha-1B adrenergic receptor [K04136]
  ADRA1D (119854861): alpha-1D adrenergic receptor [K04137]
  AGTR1 (119861789): type-1 angiotensin II receptor [K04166]
  EDNRA (119855233): endothelin-1 receptor [K04197]
  AVPR1A (119849984): vasopressin V1a receptor [K04226]
  AVPR1B (119846436): vasopressin V1b receptor [K04227]
  PTGIR (119847233): prostacyclin receptor [K04263]
  ADORA2A (119843531): adenosine receptor A2a [K04266]
  119847989: adenosine receptor A1-like [K04266]
  ADORA2B (119844457): adenosine receptor A2b [K04267]
  119845780: cAMP-dependent protein kinase catalytic subunit alpha-like [K04345; EC 2.7.11.11]
  119845833: LOW QUALITY PROTEIN: cAMP-dependent protein kinase catalytic subunit alpha-like [K04345; EC 2.7.11.11]
  119845878: cAMP-dependent protein kinase catalytic subunit alpha isoform X1 [K04345; EC 2.7.11.11]
  PRKACB (119860147): cAMP-dependent protein kinase catalytic subunit beta isoform X1 [K04345; EC 2.7.11.11]
  GNA12 (119862577): guanine nucleotide-binding protein subunit alpha-12 [K04346]
  BRAF (119849953): serine/threonine-protein kinase B-raf isoform X3 [K04365; EC 2.7.11.1]
  RAF1 (119858193): RAF proto-oncogene serine/threonine-protein kinase isoform X1 [K04366; EC 2.7.11.1]
  MAP2K1 (119862496): dual specificity mitogen-activated protein kinase kinase 1 isoform X1 [K04368; EC 2.7.12.2]
  MAP2K2 (119848307): dual specificity mitogen-activated protein kinase kinase 2 [K04369; EC 2.7.12.2]
  MAPK1 (119843641): LOW QUALITY PROTEIN: mitogen-activated protein kinase 1 [K04371; EC 2.7.11.24]
  119857894: mitogen-activated protein kinase 1-like [K04371; EC 2.7.11.24]
  119847012: transforming protein RhoA-like isoform X2 [K04513]
  119857324: LOW QUALITY PROTEIN: rho-related GTP-binding protein RhoC-like [K04513]
  RHOA (119858635): transforming protein RhoA [K04513]
  ROCK1 (119850482): rho-associated protein kinase 1 isoform X1 [K04514; EC 2.7.11.39]
  CALCRL (119863413): calcitonin gene-related peptide type 1 receptor [K04577]
  GNAS (119841853): guanine nucleotide-binding protein G(s) subunit alpha [K04632]
  119855696: guanine nucleotide-binding protein G(q) subunit alpha [K04634]
  GNA11 (119848260): guanine nucleotide-binding protein subunit alpha-11 [K04635]
  GNA13 (119842627): guanine nucleotide-binding protein subunit alpha-13 [K04639]
  CACNA1C (119848353): voltage-dependent L-type calcium channel subunit alpha-1C isoform X1 [K04850]
  CACNA1D (119858685): LOW QUALITY PROTEIN: voltage-dependent L-type calcium channel subunit alpha-1D [K04851]
  CACNA1F (119847431): voltage-dependent L-type calcium channel subunit alpha-1F [K04853]
  CACNA1S (119846310): voltage-dependent L-type calcium channel subunit alpha-1S isoform X1 [K04857]
  KCNMA1 (119858512): potassium large conductance calcium-activated channel subfamily M alpha member 1 [K04936]
  KCNMB1 (119860473): potassium large conductance calcium-activated channel subfamily M beta member 1 [K04937]
  KCNMB2 (119861463): potassium large conductance calcium-activated channel subfamily M beta member 2 [K04938]
  KCNMB4 (119842112): potassium large conductance calcium-activated channel subfamily M beta member 4 [K04941]
  ITPR1 (119858255): inositol 1,4,5-triphosphate receptor type 1 [K04958]
  ITPR2 (119850635): inositol 1,4,5-triphosphate receptor type 2 [K04959]
  ITPR3 (119846303): inositol 1,4,5-triphosphate receptor type 3 [K04960]
  EDN3 (119842074): endothelin-3 [K05227]
  119854681: vasotocin-neurophysin VT-like [K05242]
  PLCB1 (119853562): 1-phosphatidylinositol 4,5-bisphosphate phosphodiesterase beta-1 isoform X1 [K05858; EC 3.1.4.11]
  PLCB4 (119853782): LOW QUALITY PROTEIN: 1-phosphatidylinositol 4,5-bisphosphate phosphodiesterase beta-4 [K05858; EC 3.1.4.11]
  PLCB2 (119857256): 1-phosphatidylinositol 4,5-bisphosphate phosphodiesterase beta-2 isoform X1 [K05858; EC 3.1.4.11]
  PLCB3 (119858763): LOW QUALITY PROTEIN: 1-phosphatidylinositol 4,5-bisphosphate phosphodiesterase beta-3 [K05858; EC 3.1.4.11]
  PRKCD (119858806): protein kinase C delta type isoform X1 [K06068; EC 2.7.11.13]
  PPP1CC (119843648): serine/threonine-protein phosphatase PP1-gamma catalytic subunit [K06269; EC 3.1.3.16]
  PPP1CB (119853202): serine/threonine-protein phosphatase PP1-beta catalytic subunit isoform X1 [K06269; EC 3.1.3.16]
  PPP1CA (119857354): serine/threonine-protein phosphatase PP1-alpha catalytic subunit [K06269; EC 3.1.3.16]
  PPP1R12A (119853857): protein phosphatase 1 regulatory subunit 12A [K06270]
  PRKG1 (119859497): cGMP-dependent protein kinase 1 isoform X1 [K07376; EC 2.7.11.12]
  ARHGEF12 (119846600): Rho guanine nucleotide exchange factor 12 [K07532]
  ADCY1 (119851996): adenylate cyclase type 1 isoform X1 [K08041; EC 4.6.1.1]
  ADCY2 (119851129): adenylate cyclase type 2 isoform X1 [K08042; EC 4.6.1.1]
  ADCY3 (119852477): adenylate cyclase type 3 isoform X1 [K08043; EC 4.6.1.1]
  ADCY4 (119841869): adenylate cyclase type 4 [K08044; EC 4.6.1.1]
  ADCY5 (119863244): adenylate cyclase type 5 [K08045; EC 4.6.1.1]
  ADCY6 (119845889): adenylate cyclase type 6 [K08046; EC 4.6.1.1]
  ADCY7 (119841199): adenylate cyclase type 7 isoform X3 [K08047; EC 4.6.1.1]
  ADCY8 (119851950): adenylate cyclase type 8 isoform X1 [K08048; EC 4.6.1.1]
  ADCY9 (119862420): adenylate cyclase type 9 isoform X1 [K08049; EC 4.6.1.1]
  RAMP1 (119863145): receptor activity-modifying protein 1 [K08447]
  RAMP2 (119849000): receptor activity-modifying protein 2 isoform X1 [K08448]
  RAMP3 (119852252): receptor activity-modifying protein 3 isoform X3 [K08449]
  ARAF (119847238): serine/threonine-protein kinase A-Raf [K08845; EC 2.7.11.1]
  AGT (119853781): angiotensinogen [K09821]
  MYH10 (119842538): myosin heavy chain 9/10/11/14 [K10352]
  MYH9 (119849657): myosin heavy chain 9/10/11/14 [K10352]
  MYH11 (119862942): myosin heavy chain 9/10/11/14 [K10352]
  ACTA2 (119858225): actin, aortic smooth muscle [K12313]
  ACTG2 (119848817): actin, gamma-enteric smooth muscle [K12315]
  GUCY1A1 (119855071): guanylate cyclase soluble subunit alpha-1 isoform X1 [K12318; EC 4.6.1.2]
  GUCY1A2 (119863817): guanylate cyclase soluble subunit alpha-2 [K12318; EC 4.6.1.2]
  GUCY1B1 (119855223): guanylate cyclase soluble subunit beta-1 isoform X1 [K12319; EC 4.6.1.2]
  119861416: guanylate cyclase soluble subunit beta-2-like [K12319; EC 4.6.1.2]
  119863238: LOW QUALITY PROTEIN: guanylate cyclase soluble subunit beta-2-like [K12319; EC 4.6.1.2]
  NPR1 (119847826): atrial natriuretic peptide receptor 1 [K12323; EC 4.6.1.2]
  NPR2 (119856143): atrial natriuretic peptide receptor 2 isoform X1 [K12324; EC 4.6.1.2]
  119856320: atrial natriuretic peptide receptor 2-like [K12324; EC 4.6.1.2]
  CALD1 (119847872): caldesmon [K12327]
  PPP1R12B (119846205): protein phosphatase 1 regulatory subunit 12B [K12329]
  ARHGEF1 (119847730): Rho guanine nucleotide exchange factor 1 [K12330]
  ARHGEF11 (119847783): Rho guanine nucleotide exchange factor 11 [K12331]
  CALCB (119856608): calcitonin gene-related peptide 2 isoform X1 [K12332]
  ADM (119857531): pro-adrenomedullin [K12333]
  NPPC (119861316): natriuretic peptide C [K12336]
  IRAG1 (119856649): inositol 1,4,5-triphosphate receptor-associated 1 [K12337]
  MYL9 (119842077): myosin regulatory light chain 9 [K12755]
  119841585: cytosolic phospholipase A2 gamma-like isoform X4 [K16342; EC 3.1.1.4]
  119842223: LOW QUALITY PROTEIN: cytosolic phospholipase A2 gamma-like [K16342; EC 3.1.1.4]
  119857233: cytosolic phospholipase A2 epsilon-like [K16342; EC 3.1.1.4]
  119857318: cytosolic phospholipase A2 zeta-like [K16342; EC 3.1.1.4]
  119857319: cytosolic phospholipase A2 epsilon-like [K16342; EC 3.1.1.4]
  119857320: cytosolic phospholipase A2 epsilon-like [K16342; EC 3.1.1.4]
  PLA2G4B (119857322): cytosolic phospholipase A2 beta [K16342; EC 3.1.1.4]
  119857376: cytosolic phospholipase A2 epsilon-like [K16342; EC 3.1.1.4]
  119857450: cytosolic phospholipase A2 zeta-like [K16342; EC 3.1.1.4]
  119858047: cytosolic phospholipase A2 epsilon-like isoform X1 [K16342; EC 3.1.1.4]
  PLA2G4A (119860755): cytosolic phospholipase A2 isoform X1 [K16342; EC 3.1.1.4]
  PLA2G6 (119857758): 85/88 kDa calcium-independent phospholipase A2 isoform X1 [K16343; EC 3.1.1.4]
  EDN1 (119851277): endothelin-1 isoform X1 [K16366]
  EDN2 (119845441): endothelin-2 [K16367]
  ROCK2 (119853191): rho-associated protein kinase 2 isoform X1 [K17388; EC 2.7.11.39]
  PPP1R12C (119847380): protein phosphatase 1 regulatory subunit 12C [K17457]
  PRKCE (119853443): protein kinase C epsilon type isoform X1 [K18050; EC 2.7.11.13]
  PRKCH (119857684): protein kinase C eta type [K18051; EC 2.7.11.13]
  PRKCQ (119849724): protein kinase C theta type isoform X1 [K18052; EC 2.7.11.13]
  PRKCB (119862602): protein kinase C beta type isoform X1 [K19662; EC 2.7.11.13]
  PRKCG (119847377): protein kinase C gamma type [K19663; EC 2.7.11.13]
  ADM2 (119862378): protein ADM2 [K25343]
